Organism: Melampsora larici-populina 98AG31. Proteins placed by automatic annotation (unreviewed entries).

Sub-pathway: L-histidine from 5-phospho-alpha-D-ribose 1-diphosphate
Step 1 of 9: ATP phosphoribosyltransferase (EC 2.4.2.17). Genes: MELLADRAFT_70844 (F4R8I4)
  1-(5-phospho-beta-D-ribosyl)-ATP + diphosphate = 5-phospho-alpha-D-ribose 1-diphosphate + ATP [RHEA:18473]
Step 3 of 9: phosphoribosyl-AMP cyclohydrolase (EC 3.5.4.19); phosphoribosyl-ATP diphosphatase (EC 3.6.1.31); histidinol dehydrogenase (EC 1.1.1.23). Genes: MELLADRAFT_72470 (F4RUC1)
  1-(5-phospho-beta-D-ribosyl)-5'-AMP + H2O = 1-(5-phospho-beta-D-ribosyl)-5-[(5-phospho-beta-D-ribosylamino)methylideneamino]imidazole-4-carboxamide [RHEA:20049]
  1-(5-phospho-beta-D-ribosyl)-ATP + H2O = 1-(5-phospho-beta-D-ribosyl)-5'-AMP + diphosphate + H(+) [RHEA:22828]
  L-histidinol + 2 NAD(+) + H2O = L-histidine + 2 NADH + 3 H(+) [RHEA:20641]
Step 4 of 9: 1-(5-phosphoribosyl)-5-[(5-phosphoribosylamino)methylideneamino]imidazole-4-carboxamide isomerase (EC 5.3.1.16). Genes: MELLADRAFT_53976 (F4S6X8)
  1-(5-phospho-beta-D-ribosyl)-5-[(5-phospho-beta-D-ribosylamino)methylideneamino]imidazole-4-carboxamide = 5-[(5-phospho-1-deoxy-D-ribulos-1-ylimino)methylamino]-1-(5-phospho-beta-D-ribosyl)imidazole-4-carboxamide [RHEA:15469]
Step 5 of 9: imidazole glycerol-phosphate synthase (EC 4.3.2.10); glutaminase (EC 3.5.1.2). Genes: MELLADRAFT_76906 (F4RB66)
  5-[(5-phospho-1-deoxy-D-ribulos-1-ylimino)methylamino]-1-(5-phospho-beta-D-ribosyl)imidazole-4-carboxamide + L-glutamine = D-erythro-1-(imidazol-4-yl)glycerol 3-phosphate + 5-amino-1-(5-phospho-beta-D-ribosyl)imidazole-4-carboxamide + L-glutamate + H(+) [RHEA:24793]
  L-glutamine + H2O = L-glutamate + NH4(+) [RHEA:15889]
Step 6 of 9: imidazoleglycerol-phosphate dehydratase (EC 4.2.1.19). Genes: MELLADRAFT_63052 (F4RL46)
  D-erythro-1-(imidazol-4-yl)glycerol 3-phosphate = 3-(imidazol-4-yl)-2-oxopropyl phosphate + H2O [RHEA:11040]
Step 8 of 9: histidinol-phosphatase (EC 3.1.3.15). Genes: MELLADRAFT_86982 (F4R432), MELLADRAFT_40166 (F4S6V2)
  L-histidinol phosphate + H2O = L-histidinol + phosphate [RHEA:14465]

Pathway: L-histidine biosynthesis (amino-acid biosynthesis) in Melampsora larici-populina 98AG31.
